Oxidative phosphorylation in Acidobacterium capsulatum ATCC 51196

Class: Energy metabolism. Proteins placed by automatic annotation (unreviewed entries).

Member: cytochrome-c oxidase (EC 7.1.1.9). Genes: coxA (ACP_2437, C1F1D0)
  4 Fe(II)-[cytochrome c] + O2 + 8 H(+)(in) = 4 Fe(III)-[cytochrome c] + 2 H2O + 4 H(+)(out) [RHEA:11436]
